# Phytohormone action > cytokinin > perception and signal transduction > B-type ARR response activator

Organism: Solanum lycopersicum
Source: MapMan bin assignment (PLAZA 5.0)

Genes assigned to this bin (7):
- LOC101246797 (two-component response regulator ORR24-like)
- LOC101252689 (two-component response regulator ORR26)
- LOC101264510 (two-component response regulator ARR14)
- LOC101266334 (two-component response regulator ARR1)
- LOC101267446 (two-component response regulator ARR2)
- Solyc07g005140.4
- Solyc12g099380.3

Identifier: 11.4.2.4
Parent bin: Phytohormone action > cytokinin > perception and signal transduction
